Organism: Arachis duranensis

Inferred computationally, by protein orthology, from the curated rice pathway; names of forms and residue numbers follow that pathway's proteins.

Steps:

Step 1. sucrose+sucrose->1-kestotriose+beta-D-glucose
Inputs: 2 Suc
Outputs: 1-kestotriose + beta-D-glucose
Takes place in: cytosol
Catalyst: Homologues of glycosyl hydrolases (LOC_OS02G01590.1), sucrose 1F-fructosyltransferase activity (EC 2.4.1.99)
Where:
  Suc = sucrose
  1-kestotriose = 1-kestose
  beta-D-glucose = D-glucopyranose
  Homologues of glycosyl hydrolases (LOC_OS02G01590.1) = any of Aradu.7N2H0, Aradu.NB8XZ, Aradu.1B80H

Genes (3): Aradu.1B80H, Aradu.7N2H0, Aradu.NB8XZ

Pathway: Fructan biosynthesis
Plant Reactome R-ADU-1119360; GO: fructan biosynthetic process (GO:0010146)

Part of: Carbohydrate metabolism